Organism: Arabidopsis thaliana
Source: MapMan bin assignment (MapMan store resource 532)

Factor (8):
AT1G32580, AT1G72530, MORF1, MORF3, MORF4, MORF6, MORF9, RIP1

Factor (6):
- AT3G20930 (RNA-binding (RRM/RBD/RNP motifs) family protein)
- AT5G54580 (RNA-binding (RRM/RBD/RNP motifs) family protein)
- GR-RBP2 (glycine-rich RNA-binding protein 2)
- GR-RBP3 (glycine-rich RNA-binding protein 3)
- GR-RBP5 (glycine-rich RNA-binding protein 5)
- GRP4 (glycine-rich RNA-binding protein 4)

Factor (4):
AT1G48570, AT1G55040, AT1G70650, VAR3

PPR-type factor activities (73):
- REME1 (Pentatricopeptide repeat (PPR) superfamily protein)
- AT1G29710 (Tetratricopeptide repeat (TPR)-like superfamily protein)
- MEF7 (Tetratricopeptide repeat (TPR)-like superfamily protein)
- AT2G15690 (Tetratricopeptide repeat (TPR)-like superfamily protein)
- AT1G64310 (Tetratricopeptide repeat (TPR)-like superfamily protein)
- EMB2261 (Tetratricopeptide repeat (TPR)-like superfamily protein)
- AT3G61170 (Tetratricopeptide repeat (TPR)-like superfamily protein)
- AT3G22690 (LOW protein: PPR containing-like protein)
- AT3G18020 (Pentatricopeptide repeat (PPR) superfamily protein)
- AT3G14330 (Tetratricopeptide repeat (TPR)-like superfamily protein)
- AT5G08305 (Pentatricopeptide repeat (PPR) superfamily protein)
- LPA66 (Pentatricopeptide repeat (PPR) superfamily protein)
- AT1G17630 (Pentatricopeptide repeat (PPR-like) superfamily protein)
- CRR22 (Pentatricopeptide repeat (PPR) superfamily protein)
- OTP82 (Tetratricopeptide repeat (TPR)-like superfamily protein)
- OTP86 (Tetratricopeptide repeat (TPR)-like superfamily protein)
- AT1G25360 (Pentatricopeptide repeat (PPR) superfamily protein)
- PGN (Tetratricopeptide repeat (TPR)-like superfamily protein)
- OTP85 (Pentatricopeptide repeat (PPR) superfamily protein)
- PDE247 (Tetratricopeptide repeat (TPR)-like superfamily protein)
- AT3G22150 (Tetratricopeptide repeat (TPR)-like superfamily protein)
- AT4G14050 (Pentatricopeptide repeat (PPR) superfamily protein)
- MEF3 (Pentatricopeptide repeat (PPR) superfamily protein)
- SLO2 (Pentatricopeptide repeat (PPR) superfamily protein)
- CRR21 (Tetratricopeptide repeat (TPR)-like superfamily protein)
- MEF8S (Pentatricopeptide repeat (PPR) superfamily protein)
- DOT4 (Pentatricopeptide repeat (PPR) superfamily protein)
- CRR4 (Pentatricopeptide repeat (PPR) superfamily protein)
- AT3G02330 (Pentatricopeptide repeat (PPR) superfamily protein)
- AT3G03580 (Tetratricopeptide repeat (TPR)-like superfamily protein)
- MEF9 (mitochondrial editing factor 9)
- SLG1 (Tetratricopeptide repeat (TPR)-like superfamily protein)
- OTP84 (Tetratricopeptide repeat (TPR)-like superfamily protein)
- PPR596 (PENTATRICOPEPTIDE REPEAT 596)
- MEF21 (mitochondrial editing factor 21)
- SLO1 (SLOW GROWTH 1)
- AT3G15590 (Tetratricopeptide repeat (TPR)-like superfamily protein)
- AT4G38010 (Pentatricopeptide repeat (PPR-like) superfamily protein)
- AT4G18520 (Pentatricopeptide repeat (PPR) superfamily protein)
- MEF14 (Phosphoglycerate mutase family protein)
- AT1G19720 (Pentatricopeptide repeat (PPR-like) superfamily protein)
- RARE1 (Pentatricopeptide repeat (PPR) superfamily protein)
- ECB2 (Tetratricopeptide repeat (TPR)-like superfamily protein)
- MEF29 (Pentatricopeptide repeat (PPR) superfamily protein)
- CRR28 (Tetratricopeptide repeat (TPR)-like superfamily protein)
- MEF20 (mitochondrial editing factor 20)
- AT3G49740 (Tetratricopeptide repeat (TPR)-like superfamily protein)
- AT4G14170 (Pentatricopeptide repeat (PPR) superfamily protein)
- AT1G15480 (Tetratricopeptide repeat (TPR)-like superfamily protein)
- AT5G66520 (Tetratricopeptide repeat (TPR)-like superfamily protein)
- AT3G25060 (Tetratricopeptide repeat (TPR)-like superfamily protein)
- AT4G32430 (Pentatricopeptide repeat (PPR) superfamily protein)
- LOI1 (Pentatricopeptide repeat (PPR) superfamily protein)
- MEF1 (mitochondrial RNAediting factor 1)
- AT3G09040 (Pentatricopeptide repeat (PPR) superfamily protein)
- EMB3103 (Pentatricopeptide repeat (PPR) superfamily protein)
- AT3G13880 (Tetratricopeptide repeat (TPR)-like superfamily protein)
- AT4G15720 (Tetratricopeptide repeat (TPR)-like superfamily protein)
- CRR2 (Tetratricopeptide repeat (TPR)-like superfamily protein)
- OTP87 (pentatricopeptide (PPR) repeat-containing protein)
- AT1G12850 (Phosphoglycerate mutase family protein)
- MEF18 (mitochondrial editing factor 18)
- OTP81 (Tetratricopeptide repeat (TPR)-like superfamily protein)
- AT4G37380 (Tetratricopeptide repeat (TPR)-like superfamily protein)
- MEF22 (mitochondrial editing factor 22)
- MEF8 (Tetratricopeptide repeat (TPR)-like superfamily protein)
- AT4G21300 (Tetratricopeptide repeat (TPR)-like superfamily protein)
- AT5G06540 (Pentatricopeptide repeat (PPR) superfamily protein)
- AHG11 (Pentatricopeptide repeat (PPR-like) superfamily protein)
- AT2G35030 (Pentatricopeptide repeat (PPR) superfamily protein)
- AT3G11460 (Pentatricopeptide repeat (PPR) superfamily protein)
- AT2G34370 (Pentatricopeptide repeat (PPR) superfamily protein)
- MEF19 (mitochondrial editing factor 19)

Co-factor (1):
AT5G53080

MapMan bin: RNA processing > organelle machinery > RNA modification > C-to-U RNA editing
Identifier: 16.6.2.2
Parent bin: RNA processing > organelle machinery > RNA modification
Child terms with annotated genes: RNA processing > organelle machinery > RNA modification > C-to-U RNA editing > RNA editing factor (MORF) (8); RNA processing > organelle machinery > RNA modification > C-to-U RNA editing > RNA editing factor (ORRM) (6); RNA processing > organelle machinery > RNA modification > C-to-U RNA editing > RNA editing factor (OZ) (4); RNA processing > organelle machinery > RNA modification > C-to-U RNA editing > PPR-type RNA editing factor activities (73); RNA processing > organelle machinery > RNA modification > C-to-U RNA editing > RNA editing co-factor (WTG1) (1)
